Proline biosynthesis V (from arginine)

Organism: Prunus avium
Source: Plant Reactome R-PAV-1119318; GO: L-proline biosynthetic process (GO:0055129)

Inferred computationally, by protein orthology, from the curated rice pathway; names of forms and residue numbers follow that pathway's proteins.

Part of: Amino acid biosynthesis

Steps:

Step 1: ornithine aminotransferase
Reaction: L-Orn + 2OG → L-Glu5S + L-Glu
Location: cytosol
Enzyme or catalyst: DELTA-OAT, L-ornithine transaminase activity (EC 2.6.1.13)
Where:
  L-Orn = L-ornithinium(1+)
  2OG = 2-oxoglutarate(2-)
  L-Glu5S = L-glutamic 5-semialdehyde zwitterion
  L-Glu = L-glutamate(1-)
Follows, from another pathway: arginase (in Citrulline biosynthesis); glutamate-5-semialdehyde dehydrogenase (in Citrulline biosynthesis)

Members (1): DELTA-OAT